# Photosynthesis > photophosphorylation > photosystem II > LHC-II complex > component LHCb5

Organism: Ananas comosus
Source: MapMan bin assignment (PLAZA 5.0)

Genes assigned to this bin (1):
- LOC109723538 (chlorophyll a-b binding protein CP26, chloroplastic)

Identifier: 1.1.1.1.3
Parent bin: Photosynthesis > photophosphorylation > photosystem II > LHC-II complex
